Pathway: Nitrogen metabolism - Clostridioides difficile 630
KEGG pathway pdc00910
Organism: Clostridioides difficile 630 (Prokaryotes > Bacteria > Clostridia > Clostridioides)
Derived from the reference map by orthology, which does not show that the pathway is active here.
Class: Metabolism > Energy metabolism

Reactions:
  Nitrite => Ammonia. Ammonia + 2 H2O + 6 Oxidized ferredoxin <=> Nitrite + 6 Reduced ferredoxin + 6 H+ (R00790, EC 1.7.7.1). Catalysed by ferredoxin-nitrite reductase: CDIF630_02674.
  Ammonia => L-Glutamine. ATP + L-Glutamate + Ammonia <=> ADP + Orthophosphate + L-Glutamine (R00253, EC 6.3.1.2). Catalysed by glutamine synthetase: glnA (CDIF630_01499).
  L-Glutamate <=> Ammonia. L-Glutamate + NAD+ + H2O <=> 2-Oxoglutarate + Ammonia + NADH + H+ (R00243, EC 1.4.1.2). Catalysed by glutamate dehydrogenase: gluD (CDIF630_00301).
  L-Glutamate <=> Ammonia. L-Glutamate + NADP+ + H2O <=> 2-Oxoglutarate + Ammonia + NADPH + H+ (R00248, EC 1.4.1.13). Catalysed by glutamate synthase (NADPH) small chain: nfnB (CDIF630_01705).
  L-Glutamine => L-Glutamate. 2 L-Glutamate + NADP+ <=> L-Glutamine + 2-Oxoglutarate + NADPH + H+ (R00114, EC 1.4.1.13). Catalysed by glutamate synthase (NADPH) small chain: nfnB.
  CO2 => HCO3-. HCO3- + H+ <=> CO2 + H2O (R10092, EC 4.2.1.1). Catalysed by carbonic anhydrase: cynT (CDIF630_02446); carbonic anhydrase: CDIF630_03011.
  Hydroxylamine => Ammonia. Ammonia + NAD+ + H2O <=> Hydroxylamine + NADH + H+ (R00143, EC 1.7.99.1). Catalysed by hydroxylamine reductase: hcp (CDIF630_02400).
  2-Nitropropane => Nitrite. Ethylnitronate + Oxygen + Reduced FMN <=> Acetaldehyde + Nitrite + FMN + H2O (R00025, EC 1.13.12.16). Catalysed by nitronate monooxygenase: CDIF630_02349.
  Nitrile => Ammonia. Nitrile + 2 H2O <=> Carboxylate + Ammonia (R00540, EC 3.5.5.1). Catalysed by nitrilase: nit (CDIF630_03109).
